Tetrahydrofolate biosynthesis in Sphaerotilus mobilis

Class: Cofactor biosynthesis. Proteins placed by automatic annotation (unreviewed entries).

Sub-pathway: 7,8-dihydrofolate from 2-amino-4-hydroxy-6-hydroxymethyl-7,8-dihydropteridine diphosphate and 4-aminobenzoate
Step 1 of 2: dihydropteroate synthase (EC 2.5.1.15). Genes: EV685_0369 (A0A4V2EX33)
  (7,8-dihydropterin-6-yl)methyl diphosphate + 4-aminobenzoate = 7,8-dihydropteroate + diphosphate [RHEA:19949]
Step 2 of 2: tetrahydrofolate synthase (EC 6.3.2.17); dihydrofolate synthase (EC 6.3.2.12). Genes: EV685_0592 (A0A4Q7LV46)
  (6S)-5,6,7,8-tetrahydrofolyl-(gamma-L-Glu)(n) + L-glutamate + ATP = (6S)-5,6,7,8-tetrahydrofolyl-(gamma-L-Glu)(n+1) + ADP + phosphate + H(+) [RHEA:10580]
  7,8-dihydropteroate + L-glutamate + ATP = 7,8-dihydrofolate + ADP + phosphate + H(+) [RHEA:23584]
  (6R)-5,10-methylenetetrahydrofolyl-(gamma-L-Glu)(n) + L-glutamate + ATP = (6R)-5,10-methylenetetrahydrofolyl-(gamma-L-Glu)(n+1) + ADP + phosphate + H(+) [RHEA:51912]
  10-formyltetrahydrofolyl-(gamma-L-Glu)(n) + L-glutamate + ATP = 10-formyltetrahydrofolyl-(gamma-L-Glu)(n+1) + ADP + phosphate + H(+) [RHEA:51904]

Sub-pathway: 5,6,7,8-tetrahydrofolate from 7,8-dihydrofolate
Step 1 of 1: dihydrofolate reductase (EC 1.5.1.3). Genes: EV685_0412 (A0A4Q7LUQ6)
  (6S)-5,6,7,8-tetrahydrofolate + NADP(+) = 7,8-dihydrofolate + NADPH + H(+) [RHEA:15009]

Not placed at a step:
Other members. Genes: EV685_3159 (A0A4Q7LDG1)
